# Lipoic acid metabolism - Microbacterium protaetiae
KEGG pathway mprt00785
Organism: Microbacterium protaetiae (Prokaryotes > Bacteria > Actinomycetota > Microbacterium)
Derived from the reference map by orthology, which does not show that the pathway is active here.
Class: Metabolism > Metabolism of cofactors and vitamins

Pyruvate oxidation, pyruvate => acetyl-CoA (module M00307, complete in this genome):
Step 1: Pyruvate + Thiamin diphosphate => 2-(alpha-Hydroxyethyl)thiamine diphosphate. Pyruvate + Thiamin diphosphate <=> 2-(alpha-Hydroxyethyl)thiamine diphosphate + CO2 (R00014, EC 1.2.4.1). Catalysed by pyruvate dehydrogenase E1 component subunit alpha: ET475_09565; pyruvate dehydrogenase E1 component subunit beta: ET475_09560; pyruvate dehydrogenase E1 component: aceE (ET475_16015).
Step 2: 2-(alpha-Hydroxyethyl)thiamine diphosphate + Enzyme N6-(lipoyl)lysine <=> [Dihydrolipoyllysine-residue acetyltransferase] S-acetyldihydrolipoyllysine + Thiamin diphosphate (R03270, EC 1.2.4.1). Catalysed by pyruvate dehydrogenase E1 component subunit alpha: ET475_09565; pyruvate dehydrogenase E1 component subunit beta: ET475_09560; pyruvate dehydrogenase E1 component: aceE.
Step 3: [Dihydrolipoyllysine-residue acetyltransferase] S-acetyldihydrolipoyllysine => Acetyl-CoA + Enzyme N6-(dihydrolipoyl)lysine. Acetyl-CoA + Enzyme N6-(dihydrolipoyl)lysine <=> CoA + [Dihydrolipoyllysine-residue acetyltransferase] S-acetyldihydrolipoyllysine (R02569, EC 2.3.1.12). Catalysed by pyruvate dehydrogenase E2 component (dihydrolipoyllysine-residue acetyltransferase): ET475_09555, sucB (ET475_15935).
- Alternative to steps 1-3: Pyruvate => Acetyl-CoA. Pyruvate + CoA + NAD+ <=> Acetyl-CoA + CO2 + NADH + H+ (R00209, EC 1.2.1.104). Catalysed by pyruvate dehydrogenase E1 component subunit alpha: ET475_09565; pyruvate dehydrogenase E1 component subunit beta: ET475_09560; pyruvate dehydrogenase E1 component: aceE; dihydrolipoyl dehydrogenase: lpdA (ET475_15930), lpdA (ET475_17655); pyruvate dehydrogenase E2 component (dihydrolipoyllysine-residue acetyltransferase): ET475_09555, sucB.
Step 4: Enzyme N6-(dihydrolipoyl)lysine <=> Enzyme N6-(lipoyl)lysine. Enzyme N6-(dihydrolipoyl)lysine + NAD+ <=> Enzyme N6-(lipoyl)lysine + NADH + H+ (R07618, EC 1.8.1.4). Catalysed by dihydrolipoyl dehydrogenase: lpdA.

Lipoic acid biosynthesis, plants and bacteria, octanoyl-ACP => dihydrolipoyl-E2/H (module M00881, complete in this genome):
Step 1: Octanoyl-[acp] => [Lipoyl-carrier protein E2]-N6-octanoyl-L-lysine. Octanoyl-[acp] + Lipoyl-carrier protein E2 <=> [Lipoyl-carrier protein E2]-N6-octanoyl-L-lysine + Acyl-carrier protein (R12427, EC 2.3.1.181). Catalysed by lipoyl(octanoyl) transferase: lipB (ET475_14870).
Step 2: [Lipoyl-carrier protein E2]-N6-octanoyl-L-lysine => Enzyme N6-(dihydrolipoyl)lysine. [Lipoyl-carrier protein E2]-N6-octanoyl-L-lysine + [Fe-S] cluster scaffold protein carrying a [4Fe-4S]2+ cluster + 2 S-Adenosyl-L-methionine + 2 Reduced [2Fe-2S] ferredoxin + 8 H+ <=> Enzyme N6-(dihydrolipoyl)lysine + [Fe-S] cluster scaffold protein + 2 Hydrogen sulfide + 4 Fe2+ + 2 L-Methionine + 2 5'-Deoxyadenosine + 2 Oxidized [2Fe-2S] ferredoxin (R12423, EC 2.8.1.8). Catalysed by lipoyl synthase: lipA (ET475_14865).
Step 3: From the substrate of step 1: Octanoyl-[acp] => [Glycine cleavage system H]-N6-octanoyl-L-lysine. Octanoyl-[acp] + Glycine cleavage system H <=> [Glycine cleavage system H]-N6-octanoyl-L-lysine + Acyl-carrier protein (R12428, EC 2.3.1.181). Catalysed by lipoyl(octanoyl) transferase: lipB.
Step 4: [Glycine cleavage system H]-N6-octanoyl-L-lysine => Dihydrolipoylprotein. [Glycine cleavage system H]-N6-octanoyl-L-lysine + [Fe-S] cluster scaffold protein carrying a [4Fe-4S]2+ cluster + 2 S-Adenosyl-L-methionine + 2 Reduced [2Fe-2S] ferredoxin + 8 H+ <=> Dihydrolipoylprotein + [Fe-S] cluster scaffold protein + 2 Hydrogen sulfide + 4 Fe2+ + 2 L-Methionine + 2 5'-Deoxyadenosine + 2 Oxidized [2Fe-2S] ferredoxin (R12424, EC 2.8.1.8). Catalysed by lipoyl synthase: lipA.

Glycine cleavage system (module M00621, complete in this genome):
Step 1: Glycine + Lipoylprotein <=> [Protein]-S8-aminomethyldihydrolipoyllysine + CO2 (R03425, EC 1.4.4.2). Catalysed by glycine cleavage system P protein (glycine dehydrogenase): gcvP (ET475_14025).
Step 2: [Protein]-S8-aminomethyldihydrolipoyllysine + Tetrahydrofolate <=> Dihydrolipoylprotein + 5,10-Methylenetetrahydrofolate + Ammonia (R04125, EC 2.1.2.10). Catalysed by glycine cleavage system T protein (aminomethyltransferase): ET475_14015.
Step 3: Dihydrolipoylprotein <=> Lipoylprotein. Dihydrolipoylprotein + NAD+ <=> Lipoylprotein + NADH + H+ (R03815, EC 1.8.1.4). Catalysed by dihydrolipoyl dehydrogenase: lpdA.
Step 4: From the substrate of step 2: Glycine + Tetrahydrofolate => Ammonia + 5,10-Methylenetetrahydrofolate. Glycine + Tetrahydrofolate + NAD+ <=> 5,10-Methylenetetrahydrofolate + Ammonia + CO2 + NADH + H+ (R01221, EC 1.4.1.27). Catalysed by glycine cleavage system P protein (glycine dehydrogenase): gcvP; dihydrolipoyl dehydrogenase: lpdA; glycine cleavage system T protein (aminomethyltransferase): ET475_14015; glycine cleavage system H protein: gcvH (ET475_14020).

Further reactions:
- Dihydrolipoylprotein => Enzyme N6-(dihydrolipoyl)lysine. Dihydrolipoylprotein + Lipoyl-carrier protein E2 <=> Glycine cleavage system H + Enzyme N6-(dihydrolipoyl)lysine (R12432, EC 2.3.1.204). Catalysed by lipoyl-[GcvH]:protein N-lipoyltransferase: ET475_00090.
- Links Enzyme N6-(dihydrolipoyl)lysine + 2-Methylpropanoyl-CoA and [Dihydrolipoyllysine-residue (2-methylpropanoyl)transferase] S-(2-methylpropanoyl)dihydrolipoyllysine. 2-Methylpropanoyl-CoA + Enzyme N6-(dihydrolipoyl)lysine <=> CoA + [Dihydrolipoyllysine-residue (2-methylpropanoyl)transferase] S-(2-methylpropanoyl)dihydrolipoyllysine (R02662, EC 2.3.1.168). Catalysed by 2-oxoisovalerate dehydrogenase E2 component (dihydrolipoyl transacylase): ET475_05530, ET475_17045.
- Links Enzyme N6-(dihydrolipoyl)lysine + (S)-2-Methylbutanoyl-CoA and [Dihydrolipoyllysine-residue (2-methylpropanoyl)transferase] S-(2-methylbutanoyl)dihydrolipoyllysine. (S)-2-Methylbutanoyl-CoA + Enzyme N6-(dihydrolipoyl)lysine <=> CoA + [Dihydrolipoyllysine-residue (2-methylpropanoyl)transferase] S-(2-methylbutanoyl)dihydrolipoyllysine (R03174, EC 2.3.1.168). Catalysed by 2-oxoisovalerate dehydrogenase E2 component (dihydrolipoyl transacylase): ET475_05530, ET475_17045.
- Links Enzyme N6-(dihydrolipoyl)lysine + 3-Methylbutanoyl-CoA and [Dihydrolipoyllysine-residue (2-methylpropanoyl)transferase] S-(3-methylbutanoyl)dihydrolipoyllysine. 3-Methylbutanoyl-CoA + Enzyme N6-(dihydrolipoyl)lysine <=> CoA + [Dihydrolipoyllysine-residue (2-methylpropanoyl)transferase] S-(3-methylbutanoyl)dihydrolipoyllysine (R04097, EC 2.3.1.168). Catalysed by 2-oxoisovalerate dehydrogenase E2 component (dihydrolipoyl transacylase): ET475_05530, ET475_17045.
- 2-Oxoglutarate + Thiamin diphosphate => 3-Carboxy-1-hydroxypropyl-ThPP. 2-Oxoglutarate + Thiamin diphosphate <=> 3-Carboxy-1-hydroxypropyl-ThPP + CO2 (R00621, EC 1.2.4.2). Catalysed by multifunctional 2-oxoglutarate metabolism enzyme: ET475_12270.
- 3-Carboxy-1-hydroxypropyl-ThPP + Enzyme N6-(lipoyl)lysine <=> [Dihydrolipoyllysine-residue succinyltransferase] S-succinyldihydrolipoyllysine + Thiamin diphosphate (R03316, EC 1.2.4.2). Catalysed by multifunctional 2-oxoglutarate metabolism enzyme: ET475_12270.
- Links Thiamin diphosphate + 3-Methyl-2-oxobutanoic acid and 2-Methyl-1-hydroxypropyl-ThPP. 3-Methyl-2-oxobutanoic acid + Thiamin diphosphate <=> 2-Methyl-1-hydroxypropyl-ThPP + CO2 (R07599, EC 1.2.4.4). Catalysed by 2-oxoisovalerate dehydrogenase E1 component subunit alpha: ET475_05540, pdhA (ET475_17055); 2-oxoisovalerate dehydrogenase E1 component subunit beta: ET475_05535, ET475_17050.
- Links 2-Methyl-1-hydroxypropyl-ThPP + Enzyme N6-(lipoyl)lysine and Thiamin diphosphate + [Dihydrolipoyllysine-residue (2-methylpropanoyl)transferase] S-(2-methylpropanoyl)dihydrolipoyllysine. 2-Methyl-1-hydroxypropyl-ThPP + Enzyme N6-(lipoyl)lysine <=> [Dihydrolipoyllysine-residue (2-methylpropanoyl)transferase] S-(2-methylpropanoyl)dihydrolipoyllysine + Thiamin diphosphate (R07600, EC 1.2.4.4). Catalysed by 2-oxoisovalerate dehydrogenase E1 component subunit alpha: ET475_05540, pdhA; 2-oxoisovalerate dehydrogenase E1 component subunit beta: ET475_05535, ET475_17050.
- Links Thiamin diphosphate + 4-Methyl-2-oxopentanoate and 3-Methyl-1-hydroxybutyl-ThPP. 4-Methyl-2-oxopentanoate + Thiamin diphosphate <=> 3-Methyl-1-hydroxybutyl-ThPP + CO2 (R07601, EC 1.2.4.4). Catalysed by 2-oxoisovalerate dehydrogenase E1 component subunit alpha: ET475_05540, pdhA; 2-oxoisovalerate dehydrogenase E1 component subunit beta: ET475_05535, ET475_17050.
- Links 3-Methyl-1-hydroxybutyl-ThPP + Enzyme N6-(lipoyl)lysine and Thiamin diphosphate + [Dihydrolipoyllysine-residue (2-methylpropanoyl)transferase] S-(3-methylbutanoyl)dihydrolipoyllysine. 3-Methyl-1-hydroxybutyl-ThPP + Enzyme N6-(lipoyl)lysine <=> [Dihydrolipoyllysine-residue (2-methylpropanoyl)transferase] S-(3-methylbutanoyl)dihydrolipoyllysine + Thiamin diphosphate (R07602, EC 1.2.4.4). Catalysed by 2-oxoisovalerate dehydrogenase E1 component subunit alpha: ET475_05540, pdhA; 2-oxoisovalerate dehydrogenase E1 component subunit beta: ET475_05535, ET475_17050.
- Links Thiamin diphosphate + (S)-3-Methyl-2-oxopentanoic acid and 2-Methyl-1-hydroxybutyl-ThPP. (S)-3-Methyl-2-oxopentanoic acid + Thiamin diphosphate <=> 2-Methyl-1-hydroxybutyl-ThPP + CO2 (R07603, EC 1.2.4.4). Catalysed by 2-oxoisovalerate dehydrogenase E1 component subunit alpha: ET475_05540, pdhA; 2-oxoisovalerate dehydrogenase E1 component subunit beta: ET475_05535, ET475_17050.
- Links 2-Methyl-1-hydroxybutyl-ThPP + Enzyme N6-(lipoyl)lysine and Thiamin diphosphate + [Dihydrolipoyllysine-residue (2-methylpropanoyl)transferase] S-(2-methylbutanoyl)dihydrolipoyllysine. 2-Methyl-1-hydroxybutyl-ThPP + Enzyme N6-(lipoyl)lysine <=> [Dihydrolipoyllysine-residue (2-methylpropanoyl)transferase] S-(2-methylbutanoyl)dihydrolipoyllysine + Thiamin diphosphate (R07604, EC 1.2.4.4). Catalysed by 2-oxoisovalerate dehydrogenase E1 component subunit alpha: ET475_05540, pdhA; 2-oxoisovalerate dehydrogenase E1 component subunit beta: ET475_05535, ET475_17050.
- [Dihydrolipoyllysine-residue succinyltransferase] S-succinyldihydrolipoyllysine => Succinyl-CoA + Enzyme N6-(dihydrolipoyl)lysine. Succinyl-CoA + Enzyme N6-(dihydrolipoyl)lysine <=> CoA + [Dihydrolipoyllysine-residue succinyltransferase] S-succinyldihydrolipoyllysine (R02570, EC 2.3.1.61). Catalysed by multifunctional 2-oxoglutarate metabolism enzyme: ET475_12270.
- (R)-Lipoate => Lipoyl-AMP. ATP + (R)-Lipoate <=> Diphosphate + Lipoyl-AMP (R07770, EC 6.3.1.20). Catalysed by lipoate---protein ligase: ET475_02970.
- Octanoic acid => [Lipoyl-carrier protein E2]-N6-octanoyl-L-lysine. ATP + Octanoic acid + Lipoyl-carrier protein E2 <=> [Lipoyl-carrier protein E2]-N6-octanoyl-L-lysine + AMP + Diphosphate (R12429, EC 6.3.1.20). Catalysed by lipoate---protein ligase: ET475_02970.
- (R)-Lipoate => Lipoylprotein. ATP + (R)-Lipoate + Glycine cleavage system H <=> Lipoylprotein + AMP + Diphosphate (R12433, EC 6.3.1.20). Catalysed by lipoate---protein ligase: ET475_02970.
- Dihydrolipoate => Dihydrolipoyl-AMP. ATP + Dihydrolipoate <=> Dihydrolipoyl-AMP + Diphosphate (R12434). Catalysed by lipoate---protein ligase: ET475_02970.
- (R)-Lipoate => Enzyme N6-(lipoyl)lysine. ATP + (R)-Lipoate + Lipoyl-carrier protein E2 <=> Enzyme N6-(lipoyl)lysine + AMP + Diphosphate (R12449, EC 6.3.1.20). Catalysed by lipoate---protein ligase: ET475_02970.

Modules complete in this genome:
- Glycine cleavage system (M00621)
- Pyruvate oxidation, pyruvate => acetyl-CoA (M00307)
- Lipoic acid biosynthesis, plants and bacteria, octanoyl-ACP => dihydrolipoyl-E2/H (M00881)
